Pathway: Propanoate metabolism - Brochothrix campestris
KEGG pathway bcam00640
Organism: Brochothrix campestris (Prokaryotes > Bacteria > Bacilli > Brochothrix)
The steps and any description are KEGG's general ones. This genome's genes are matched to them by orthology.
Only part of this genome's gene assignments is listed here.
Class: Metabolism > Carbohydrate metabolism

## Reactions
2-Oxobutanoate <=> Propanoyl-CoA. 2-Oxobutanoate + CoA <=> Propanoyl-CoA + Formate (R06987, EC 2.3.1.54). Catalysed by formate C-acetyltransferase: pflB (ACJYYY_10650).
